# Fatty acid elongation - Ascochyta rabiei
KEGG pathway arab00062
Organism: Ascochyta rabiei (Eukaryotes > Fungi > Ascomycetes > Dothideomycetes)
Derived from the reference map by orthology, which does not show that the pathway is active here.
Class: Metabolism > Lipid metabolism

Reactions:
  (3S)-3-Hydroxyacyl-CoA <=> trans-2,3-Dehydroacyl-CoA. (3S)-3-Hydroxyacyl-CoA <=> trans-2,3-Dehydroacyl-CoA + H2O (R02685, EC 4.2.1.17). Catalysed by enoyl-CoA hydratase: EKO05_0004800, EKO05_0008163.
  trans-2,3-Dehydroacyl-CoA => Acyl-CoA. Acyl-CoA + NADP+ <=> trans-2,3-Dehydroacyl-CoA + NADPH + H+ (R07162, EC 1.3.1.38). Catalysed by mitochondrial enoyl-[acyl-carrier protein] reductase / trans-2-enoyl-CoA reductase: EKO05_0004650.
  (S)-Hydroxyhexanoyl-CoA <=> trans-Hex-2-enoyl-CoA. (S)-Hydroxyhexanoyl-CoA <=> trans-Hex-2-enoyl-CoA + H2O (R04749, EC 4.2.1.17). Catalysed by enoyl-CoA hydratase: EKO05_0004800, EKO05_0008163.
  trans-Hex-2-enoyl-CoA => Hexanoyl-CoA. trans-Hex-2-enoyl-CoA + NADPH + H+ <=> Hexanoyl-CoA + NADP+ (R06985, EC 1.3.1.38). Catalysed by mitochondrial enoyl-[acyl-carrier protein] reductase / trans-2-enoyl-CoA reductase: EKO05_0004650.
  (S)-3-Hydroxyoctanoyl-CoA <=> trans-Oct-2-enoyl-CoA. (S)-3-Hydroxyoctanoyl-CoA <=> trans-Oct-2-enoyl-CoA + H2O (R04746, EC 4.2.1.17). Catalysed by enoyl-CoA hydratase: EKO05_0004800, EKO05_0008163.
  trans-Oct-2-enoyl-CoA => Octanoyl-CoA. Octanoyl-CoA + NADP+ <=> trans-Oct-2-enoyl-CoA + NADPH + H+ (R03776, EC 1.3.1.38). Catalysed by mitochondrial enoyl-[acyl-carrier protein] reductase / trans-2-enoyl-CoA reductase: EKO05_0004650.
  (S)-Hydroxydecanoyl-CoA <=> trans-Dec-2-enoyl-CoA. (S)-Hydroxydecanoyl-CoA <=> trans-Dec-2-enoyl-CoA + H2O (R04744, EC 4.2.1.17). Catalysed by enoyl-CoA hydratase: EKO05_0004800, EKO05_0008163.
  trans-Dec-2-enoyl-CoA => Decanoyl-CoA. Decanoyl-CoA + NADP+ <=> trans-Dec-2-enoyl-CoA + NADPH + H+ (R04753, EC 1.3.1.38). Catalysed by mitochondrial enoyl-[acyl-carrier protein] reductase / trans-2-enoyl-CoA reductase: EKO05_0004650.
  (S)-3-Hydroxydodecanoyl-CoA <=> 2-trans-Dodecenoyl-CoA. (S)-3-Hydroxydodecanoyl-CoA <=> 2-trans-Dodecenoyl-CoA + H2O (R04170, EC 4.2.1.17). Catalysed by enoyl-CoA hydratase: EKO05_0004800, EKO05_0008163.
  2-trans-Dodecenoyl-CoA => Lauroyl-CoA. Lauroyl-CoA + NADP+ <=> 2-trans-Dodecenoyl-CoA + NADPH + H+ (R03856, EC 1.3.1.38). Catalysed by mitochondrial enoyl-[acyl-carrier protein] reductase / trans-2-enoyl-CoA reductase: EKO05_0004650.
  (S)-3-Hydroxytetradecanoyl-CoA <=> trans-Tetradec-2-enoyl-CoA. (S)-3-Hydroxytetradecanoyl-CoA <=> trans-Tetradec-2-enoyl-CoA + H2O (R04740, EC 4.2.1.17). Catalysed by enoyl-CoA hydratase: EKO05_0004800, EKO05_0008163.
  trans-Tetradec-2-enoyl-CoA => Tetradecanoyl-CoA. Tetradecanoyl-CoA + NADP+ <=> trans-Tetradec-2-enoyl-CoA + NADPH + H+ (R03989, EC 1.3.1.38). Catalysed by mitochondrial enoyl-[acyl-carrier protein] reductase / trans-2-enoyl-CoA reductase: EKO05_0004650.
  (S)-3-Hydroxyhexadecanoyl-CoA <=> trans-Hexadec-2-enoyl-CoA. (S)-3-Hydroxyhexadecanoyl-CoA <=> trans-Hexadec-2-enoyl-CoA + H2O (R04738, EC 4.2.1.17). Catalysed by enoyl-CoA hydratase: EKO05_0004800, EKO05_0008163.
  trans-Hexadec-2-enoyl-CoA => Palmitoyl-CoA. Palmitoyl-CoA + NADP+ <=> trans-Hexadec-2-enoyl-CoA + NADPH + H+ (R01278, EC 1.3.1.38). Catalysed by mitochondrial enoyl-[acyl-carrier protein] reductase / trans-2-enoyl-CoA reductase: EKO05_0004650.
  Palmitoyl-CoA => Hexadecanoic acid. Palmitoyl-CoA + H2O <=> CoA + Hexadecanoic acid (R01274, EC 3.1.2.22). Catalysed by palmitoyl-protein thioesterase: EKO05_0000809.
  Malonyl-CoA + Very-long-chain acyl-CoA => Very-long-chain 3-oxoacyl-CoA. Very-long-chain acyl-CoA + Malonyl-CoA <=> Very-long-chain 3-oxoacyl-CoA + CO2 + CoA (R10825, EC 2.3.1.199). Catalysed by fatty acid elongase 3: EKO05_0010072.
  Very-long-chain 3-oxoacyl-CoA => Very-long-chain (3R)-3-hydroxyacyl-CoA. Very-long-chain (3R)-3-hydroxyacyl-CoA + NADP+ <=> Very-long-chain 3-oxoacyl-CoA + NADPH + H+ (R10826, EC 1.1.1.330). Catalysed by 17beta-estradiol 17-dehydrogenase / very-long-chain 3-oxoacyl-CoA reductase: EKO05_0011148.
  Very-long-chain (3R)-3-hydroxyacyl-CoA => Very-long-chain trans-2,3-dehydroacyl-CoA. Very-long-chain (3R)-3-hydroxyacyl-CoA <=> Very-long-chain trans-2,3-dehydroacyl-CoA + H2O (R10827, EC 4.2.1.134). Catalysed by very-long-chain (3R)-3-hydroxyacyl-CoA dehydratase: EKO05_0005536, EKO05_0011539.
  Very-long-chain trans-2,3-dehydroacyl-CoA => Long-chain acyl-CoA. Very-long-chain acyl-CoA + NADP+ <=> Very-long-chain trans-2,3-dehydroacyl-CoA + NADPH + H+ (R10828, EC 1.3.1.93). Catalysed by very-long-chain enoyl-CoA reductase: EKO05_0006507.

Modules complete in this genome:
  Fatty acid elongation in endoplasmic reticulum (M00415)
